Organism: Streptomyces vinaceus. Proteins placed by automatic annotation (unreviewed entries).

Sub-pathway: GMP from XMP (L-Gln route)
Step 1 of 1: GMP synthase (glutamine-hydrolyzing) (EC 6.3.5.2). Genes: guaA (CP980_13450, A0A5J6JEL1)
  XMP + L-glutamine + ATP + H2O = GMP + L-glutamate + AMP + diphosphate + 2 H(+) [RHEA:11680]

Pathway: GMP biosynthesis (purine metabolism) in Streptomyces vinaceus.
